One subsystem of EMBL GEMs Idiomarina planktonica CGMCC 1 12458, a genome-scale metabolic model of Idiomarina planktonica CGMCC 1 12458: 6 reactions and 5 genes.
The model file names no subsystems; reactions are grouped by the subsystem or pathway that their identifiers have in BiGG, VMH, KEGG or MetaCyc, so a group may be only a fragment of its pathway.

1. L-alanine dehydrogenase, EC 1.4.1.1
   L-Alanine + H2O + NAD+ => H+ + NADH + Ammonium + Pyruvate  (cytosol)
   Genes: WP_086434468.1

2. Carboxyspermidine dehydrogenase, EC 1.5.1.43
   L-Aspartate 4-semialdehyde + H+ + NADPH + Putrescine => H2O + NADP+ + Carboxyspermidine  (cytosol)
   Genes: WP_086435581.1

3. Carboxynorspermidine decarboxylase, EC 4.1.1.96
   H+ + Carboxyspermidine => CO2 + Spermidine  (cytosol)
   Genes: WP_086435589.1

4. Ornithine transacetylase, EC 2.3.1.35
   N2-Acetyl-L-ornithine + L-Glutamate <=> N-Acetyl-L-glutamate + Ornithine  (cytosol)
   Genes: WP_086435192.1

5. Phenylacetate-CoA ligase (indoleacetate)
   ATP + CoA + Indole 3 acetate => AMP + Diphosphate + S-2-(indol-3-yl)acetyl-CoA  (cytosol)

6. Phosphoserine:homoserine phosphotransferase
   L-Homoserine + O-Phospho-L-serine => O-Phospho-L-homoserine + L-Serine  (cytosol)
   Genes: WP_086433527.1

Subsystem: Amino Acid Metabolism